Organism: Natrialba magadii ATCC 43099, genome GCF_000025625.1 (Euryarchaeota); 5 of 9 orthologous groups of one pathway present.

- FolE2, GTP cyclohydrolase II (COG1469; EC 3.5.4.16): NMAG_RS13740 (WP_004214838.1, 310 aa)
  GTP + H2O = 7,8-dihydroneopterin 3'-triphosphate + formate + H(+)
- NIF3, GTP cyclohydrolase II (COG0327; EC 3.5.4.16): NMAG_RS05760 (WP_004217091.1, 257 aa)
  GTP + H2O = 7,8-dihydroneopterin 3'-triphosphate + formate + H(+)
- FolP, Dihydropteroate synthase (COG0294; EC 2.5.1.15): NMAG_RS00010 (WP_004215784.1, 427 aa), NMAG_RS12275 (WP_004215251.1, 840 aa)
  (7,8-dihydropterin-6-yl)methyl diphosphate + 4-aminobenzoate = 7,8-dihydropteroate + diphosphate
- FolC, Folylpolyglutamate synthase/Dihydrofolate synthase (COG0285; EC 6.3.2.12;EC 6.3.2.17): NMAG_RS10610 (WP_012996649.1, 447 aa), NMAG_RS12275 (WP_004215251.1, 840 aa)
  7,8-dihydropteroate + L-glutamate + ATP = 7,8-dihydrofolate + ADP + phosphate + H(+); (6S)-5,6,7,8-tetrahydrofolyl-(gamma-L-Glu)(n) + L-glutamate + ATP = (6S)-5,6,7,8-tetrahydrofolyl-(gamma-L-Glu)(n+1) + ADP + phosphate + H(+)
- FolA, Dihydrofolate reductase (COG0262; EC 1.5.1.3): NMAG_RS14430 (WP_004214772.1, 183 aa)
  (6S)-5,6,7,8-tetrahydrofolate + NADP(+) = 7,8-dihydrofolate + NADPH + H(+)
Not found in this genome: FolE (COG0302), PhoA (COG1785), FolB (COG1539), FolK (COG0801)

Pathway or system: Folate biosynthesis.
